Organism: Durio zibethinus
Source: MapMan bin assignment (PLAZA 5.0)

Genes assigned to this bin (1):
- Duzib205G0618

MapMan bin: RNA processing > RNA 3'-end processing > mRNA polyadenylation > Cleavage Stimulatory Factor (CstF) complex > component CstF50
Identifier: 16.3.1.3.3
Parent bin: RNA processing > RNA 3'-end processing > mRNA polyadenylation > Cleavage Stimulatory Factor (CstF) complex
